Tmem131l
Organism: Mus musculus (translated from human by orthology)
Evidence: text mining, prediction, high-throughput screens or automatic expansion of pathway diagrams; not curated as such by hand
Identifier: Q3U3D7
Protein name: Transmembrane protein 131-like

Text-mined or predicted regulation:
1. Hif1a (Hypoxia-inducible factor 1-alpha) regulates transcription of Tmem131l [HTRIdb, PAZAR, DoRothEA confidence D; PMID 19828020]
2. Nr1i2 (Nuclear receptor subfamily 1 group I member 2) regulates transcription of Tmem131l [HTRIdb, DoRothEA confidence D; PMID 19129222]
3. Transcription factors without a cited paper, each regulates transcription of Tmem131l: Arid3a, Atf2, Bach2, Batf, Bcl11a, Bcl6, Bhlhe22, Creb1, Creb3, Crem, Ebf1, Erg, Esr2, Etv6, Fli1, Foxo1, Foxp1, Gata1, Gtf2b, Hoxa9, Hoxb13, Ikzf1, Irf1, Irf4, Junb, Maf, Max, Mef2a, Myb, Myod1, Nfe2, Nr4a1, Pax5, Pbx2, Pou4f2, Rbpj, Rela, Runx1, Runx3, Six2, Smad1, Smad3, Snai2, Spib, Stat5a, Stat5b, Tbx21, Tcf12, Tcf3, Tcf7, Tead4, Terf1, Terf2, Twist1, Usf1, Yy1, Zc3h8, Zeb2 [ReMap, DoRothEA confidence D]; Cebpa, Ctcf, Spi1 [PAZAR, ReMap, DoRothEA confidence B]; E2f1, Egr1, Foxa1, Gata2, Gata3, Hnf4a, Sox2, Stat1, Tfap2c, Vdr [PAZAR, DoRothEA confidence D]; Mef2c, Nfatc1 [ARACNe-GTEx, ReMap, DoRothEA confidence C]; Myc [HOCOMOCO, ReMap, DoRothEA confidence C]; Nfic [HOCOMOCO, JASPAR, ReMap, DoRothEA confidence C]; Pou5f1 [JASPAR, ReMap, DoRothEA confidence C]; Prdm14 [HOCOMOCO, PAZAR, DoRothEA confidence C]; Tal1 [HOCOMOCO, PAZAR, ReMap, DoRothEA confidence B]